# Biotin-Carboxyl Carrier Protein Assembly (SMP0361740)

Organism: Halococcus morrhuae DSM 1307
Category: Metabolite Pathway / Metabolic
Propagated by homology from SMP0002079

## Summary
The assembly of a biotin-carboxyl carrier protein starts with a biotin carboxyl carrier protein monomer interacting with an ATP, and a biotin through a biotin -acetyl-coa-carboxylase ligase resulting in the release of a hydrogen ion, an AMP, a diphosphate and a biotynylated BCCP monomer. The latter compound reacts spontaneously to create a biotinylated BCCP dimer. This compound in turn reacts with a hydrogen carbonate and an ATP driven biotin carboxylase resulting in the release of ADP, a hydrogen Ion , a phosphate and a carboxylated biotinylated BCCP dimer. This complex can be degraded by reacting with water, an acetyl0CoA, and an ATP driven acetyl-CoA carboxyltransferase resulting in the release of a hydrogen ion, a phosphate, an ADP, a malonyl-CoA and a biotynylated BCCP dimer

## Proteins
Acetyl-CoA carboxylase

## Genes in the diagram
C448_12146, C448_15194

## Compounds and other labels in the diagram
a biotinylated [BCCP dimer]; Acetyl-CoA; Acyl-CoA; Adenosine diphosphate; Adenosine monophosphate; Adenosine triphosphate; Biotin; Biotin-Carboxyl Carrying Protein; Biotinylated [BCCP monomer]; carboxylated-biotinylated [BCCP dimer]; Hydrogen carbonate; Hydrogen Ion; Malonyl-CoA; Phosphate; Pyrophosphate; Water

## Reactions among these elements
1. Acetyl-CoA + Hydrogen carbonate + Adenosine triphosphate => Adenosine diphosphate + Phosphate + Hydrogen Ion + Malonyl-CoA; enzyme: acetyl-CoA carboxylase, Acetyl-CoA carboxylase
2. Adenosine triphosphate + Biotin + Biotin-Carboxyl Carrying Protein => Hydrogen Ion + Adenosine monophosphate + Pyrophosphate + Biotinylated [BCCP monomer]; enzyme: biotin-[acetyl-CoA carboxylase] synthetase
3. Biotinylated [BCCP monomer] => a biotinylated [BCCP dimer]
4. a biotinylated [BCCP dimer] + Adenosine triphosphate + Hydrogen carbonate => carboxylated-biotinylated [BCCP dimer] + Hydrogen Ion + Adenosine diphosphate + Phosphate; enzyme: acetyl-CoA carboxylase